Organism: Sequoiadendron giganteum
Source: MapMan bin assignment (PLAZA 5.0)

Genes assigned to this bin (1):
- SEGI_00987

MapMan bin: Protein translocation > chloroplast > inner envelope Sec2 post-import insertion system > component SecE2
Identifier: 23.1.4.3
Parent bin: Protein translocation > chloroplast > inner envelope Sec2 post-import insertion system
